Organism: Brumimicrobium oceani. Proteins placed by automatic annotation (unreviewed entries).

Other members. Genes: efp (DIT68_14545, A0A2U2X293)

Pathway: polypeptide chain elongation (protein biosynthesis) in Brumimicrobium oceani.
